Amino acid metabolism > biosynthesis > shikimate family > phenylalanine and tyrosine > arogenate dehydratase (ADT)
Citrus clementina, MapMan bin assignment (PLAZA 5.0)

Identifier: 4.1.5.2.4
Parent bin: Amino acid metabolism > biosynthesis > shikimate family > phenylalanine and tyrosine

Genes assigned to this bin (5):
LOC18032436, LOC18034063, LOC18035482, LOC18050384, LOC18050756
